Phospholipid metabolism in Candidatus Frankia alpina

Class: Lipid metabolism. Proteins placed by automatic annotation (unreviewed entries).

Other members. Genes: E7Y31_14475 (A0A4S5EKA2), E7Y31_07685 (A0A4S5ERL7)
